Organism: Dyella jiangningensis. Proteins placed by automatic annotation (unreviewed entries).

Sub-pathway: L-cysteine from L-serine
Step 1 of 2. Genes: CA260_13585 (A0A328P3L8)
  succinyl-CoA + L-serine = O-succinyl-L-serine + CoA [RHEA:52820]

Pathway: L-cysteine biosynthesis (amino-acid biosynthesis) in Dyella jiangningensis.
